Pathway: Novobiocin biosynthesis - Enterobacter huaxiensis
KEGG pathway ehu00401
Organism: Enterobacter huaxiensis (Prokaryotes > Bacteria > Enterobacteria > Enterobacter)
The steps and any description are KEGG's general ones. This genome's genes are matched to them by orthology.
Class: Metabolism > Biosynthesis of other secondary metabolites

## Reactions
* L-Tyrosine <=> 3-(4-Hydroxyphenyl)pyruvate. L-Tyrosine + 2-Oxoglutarate <=> 3-(4-Hydroxyphenyl)pyruvate + L-Glutamate (R00734, EC 2.6.1.1, 2.6.1.57, 2.6.1.9). Catalysed by aspartate aminotransferase: D5067_0015100; histidinol-phosphate aminotransferase: hisC (D5067_0008530); aromatic-amino-acid transaminase: D5067_0021780.
* Prephenate => 3-(4-Hydroxyphenyl)pyruvate. Prephenate + NAD+ <=> 3-(4-Hydroxyphenyl)pyruvate + CO2 + NADH + H+ (R01728, EC 1.3.1.12). Catalysed by chorismate mutase / prephenate dehydrogenase: tyrA (D5067_0005915).

## Compounds on the reference map, across all species
L-Tyrosine; L-Proline; Prephenate; 3-(4-Hydroxyphenyl)pyruvate; Coumermycin A1; Novobiocin; Clorobiocin; 3-Dimethylallyl-4-hydroxyphenylpyruvate; 3-Dimethylallyl-4-hydroxymandelic acid; 3-Dimethylallyl-4-hydroxybenzoate; 3-Dimethylallyl-4-hydroxybenzaldehyde; 3-Dimethylallyl-beta-hydroxy-L-tyrosyl-[pcp]; L-Tyrosyl-[pcp]; beta-Hydroxy-L-tyrosyl-[pcp]; beta-Keto-L-tyrosyl-[pcp]; 2-Hydroxy-beta-keto-L-tyrosyl-[pcp]; 3-Amino-4,7-dihydroxycoumarin; 3-Amino-4,7-dihydroxy-8-chlorocoumarin; L-Prolyl-[pcp]; Chlorobiocic acid; Novclobiocin 105; Novclobiocin 104; Novobiocic acid; Demethyldecarbamoylnovobiocin; Decarbamoylnovobiocin; 3-Methylpyrrole-2,4-dicarboxylic acid; Coumermic acid; Coumermycin D; dTDP-5-dimethyl-L-lyxose; Pyrrole-2-carbonyl-[pcp]; 8-Demethylnovobiocic acid; 5-[[(4,7-Dihydroxy-2-oxo-2H-1-benzopyran-3-yl)amino]carbonyl]-4-methyl-1H-pyrrole-3-carboxylate

## Related pathways
* Arginine and proline metabolism; Phenylalanine, tyrosine and tryptophan biosynthesis; Polyketide sugar unit biosynthesis
